Organism: Chondrus crispus
Source: MapMan bin assignment (Mercator4 X4, Ensembl Plants 39)

Genes assigned to this bin (1):
- CHC_T00000692001 (hypothetical protein)

MapMan bin: Redox homeostasis > low-molecular-weight scavengers > ascorbate biosynthesis > L-galactono-1,4-lactone dehydrogenase (GLDH)
Identifier: 10.3.1.8
Parent bin: Redox homeostasis > low-molecular-weight scavengers > ascorbate biosynthesis
